# Acarbose and validamycin biosynthesis - Breoghania sp. L-A4
KEGG pathway brn00525
Organism: Breoghania sp. L-A4 (Prokaryotes > Bacteria > Alphaproteobacteria > Breoghania)
Derived from the reference map by orthology, which does not show that the pathway is active here.
Class: Metabolism > Biosynthesis of other secondary metabolites

[Reactions]
D-Glucose 1-phosphate => dTDP-glucose. dTTP + D-Glucose 1-phosphate <=> Diphosphate + dTDP-glucose (R02328, EC 2.7.7.24). Catalysed by glucose-1-phosphate thymidylyltransferase: rfbA (D1F64_07170).
dTDP-glucose => dTDP-4-oxo-6-deoxy-D-glucose. dTDP-glucose <=> dTDP-4-oxo-6-deoxy-D-glucose + H2O (R06513, EC 4.2.1.46). Catalysed by dTDP-glucose 4,6-dehydratase: rfbB (D1F64_07180).
